CTP biosynthesis via de novo pathway in Aspergillus taichungensis

Class: Pyrimidine metabolism. Proteins placed by automatic annotation (unreviewed entries).

Sub-pathway: CTP from UDP
Step 2 of 2: CTP synthase (glutamine hydrolyzing) (EC 6.3.4.2). Genes: BDW42DRAFT_168322 (A0A2J5HW60)
  UTP + L-glutamine + ATP + H2O = CTP + L-glutamate + ADP + phosphate + 2 H(+) [RHEA:26426]
